# Ribosome - Vollenhovia emeryi
KEGG pathway vem03010
Organism: Vollenhovia emeryi (Eukaryotes > Animals > Insects > Hymenoptera)
Projected from a reference pathway through KEGG orthologs, so not all of it need apply to this organism.
Class: Genetic Information Processing > Translation

[Genes]
mRpL1 (105565265): 39S ribosomal protein L1, mitochondrial [K02863]
mRpL10 (105564392): 39S ribosomal protein L10, mitochondrial [K02864]
RpL10Ab (105562814): 60S ribosomal protein L10a [K02865]
RpL10 (105557722): 60S ribosomal protein L10 [K02866]
mRpL11 (105565816): 39S ribosomal protein L11, mitochondrial [K02867]
105562537: 60S ribosomal protein L11-like [K02868]
105562538: 60S ribosomal protein L11 [K02868]
RpL12 (105569574): 60S ribosomal protein L12 [K02870]
mRpL13 (105566339): 39S ribosomal protein L13, mitochondrial [K02871]
RpL13A (105566936): 60S ribosomal protein L13a [K02872]
RpL13 (105566079): 60S ribosomal protein L13 [K02873]
mRpL14 (105568640): 39S ribosomal protein L14, mitochondrial [K02874]
RpL14 (105564723): 60S ribosomal protein L14 [K02875]
mRpL15 (105566155): 39S ribosomal protein L15, mitochondrial [K02876]
RpL15 (105561319): 60S ribosomal protein L15 [K02877]
mRpL16 (105565156): 39S ribosomal protein L16, mitochondrial [K02878]
mRpL17 (105559756): 39S ribosomal protein L17, mitochondrial [K02879]
RpL17 (105562214): 60S ribosomal protein L17 [K02880]
mRpL18 (105566948): 39S ribosomal protein L18, mitochondrial [K02881]
RpL18A (105566973): 60S ribosomal protein L18a [K02882]
RpL18 (105566578): 60S ribosomal protein L18 [K02883]
105569080: 60S ribosomal protein L18-like [K02883]
105557872: 39S ribosomal protein L19, mitochondrial-like [K02884]
105568770: LOW QUALITY PROTEIN: 39S ribosomal protein L19, mitochondrial-like [K02884]
RpL19 (105567579): 60S ribosomal protein L19 [K02885]
105558227: 60S ribosomal protein L2, mitochondrial-like [K02886]
mRpL2 (105569131): 39S ribosomal protein L2, mitochondrial [K02886]
mRpL20 (105561775): 39S ribosomal protein L20, mitochondrial [K02887]
mRpL21 (105564114): 39S ribosomal protein L21, mitochondrial [K02888]
RpL21 (105563937): 60S ribosomal protein L21 [K02889]
105570261: LOW QUALITY PROTEIN: 39S ribosomal protein L22, mitochondrial-like [K02890]
mRpL22 (105570268): 39S ribosomal protein L22, mitochondrial-like [K02890]
105558411: 60S ribosomal protein L22-like [K02891]
mRpL23 (105566132): probable 39S ribosomal protein L23, mitochondrial [K02892]
RpL23A (105570717): 60S ribosomal protein L23a [K02893]
RpL23 (105569909): 60S ribosomal protein L23 [K02894]
mRpL24 (105560310): probable 39S ribosomal protein L24, mitochondrial [K02895]
RpL24-like (105562287): probable ribosome biogenesis protein RLP24 [K02896]
RpL24 (105570425): 60S ribosomal protein L24 [K02896]
RpL26 (105570058): 60S ribosomal protein L26 [K02898]
mRpL27 (105561567): 39S ribosomal protein L27, mitochondrial [K02899]
RpL27A (105558137): 60S ribosomal protein L27a [K02900]
RpL27 (105564846): 60S ribosomal protein L27 [K02901]
mRpL28 (105562249): 39S ribosomal protein L28, mitochondrial [K02902]
RpL28 (105560736): 60S ribosomal protein L28 isoform X1 [K02903]
RpL29 (105564334): 60S ribosomal protein L29-1 [K02905]
mRpL3 (105560875): 39S ribosomal protein L3, mitochondrial [K02906]
mRpL30 (105562934): 39S ribosomal protein L30, mitochondrial [K02907]
105564080: 60S ribosomal protein L30-like isoform X1 [K02908]
105567943: 60S ribosomal protein L30-like [K02908]
RpL31 (105564715): 60S ribosomal protein L31 [K02910]
mRpL32 (105566532): 39S ribosomal protein L32, mitochondrial [K02911]
RpL32 (105562641): 60S ribosomal protein L32 [K02912]
mRpL33 (105569085): 39S ribosomal protein L33, mitochondrial isoform X1 [K02913]
mRpL34 (105567565): 39S ribosomal protein L34, mitochondrial [K02914]
105563223: 60S ribosomal protein L34-like [K02915]
mRpL35 (105564347): 39S ribosomal protein L35, mitochondrial [K02916]
RpL35A (105560365): 60S ribosomal protein L35a [K02917]
RpL35 (105564940): 60S ribosomal protein L35 [K02918]
RpL36 (105568757): 60S ribosomal protein L36 [K02920]
RpL37A (105559993): 60S ribosomal protein L37a [K02921]
RpL37a (105563750): 60S ribosomal protein L37 [K02922]
RpL38 (105561245): 60S ribosomal protein L38 [K02923]
RpL3 (105566814): 60S ribosomal protein L3 [K02925]
mRpL4 (105569318): 39S ribosomal protein L4, mitochondrial [K02926]
RpL40 (105567858): ubiquitin-60S ribosomal protein L40 [K02927]
RpL36A (105565728): 60S ribosomal protein L44 [K02929]
RpL4 (105564165): 60S ribosomal protein L4 [K02930]
RpL5 (105561559): 60S ribosomal protein L5 [K02932]
RpL6 (105559225): 60S ribosomal protein L6 [K02934]
mRpL12 (105569271): 39S ribosomal protein L12, mitochondrial [K02935]
RpL7A (105568993): 60S ribosomal protein L7a [K02936]
RpL7 (105559222): 60S ribosomal protein L7 [K02937]
RpL8 (105569940): 60S ribosomal protein L8 [K02938]
mRpL9 (105557486): 39S ribosomal protein L9, mitochondrial [K02939]
RpL9 (105560839): 60S ribosomal protein L9 [K02940]
RpLP0 (105564296): 60S acidic ribosomal protein P0 [K02941]
RpLP1 (105569581): 60S acidic ribosomal protein P1 [K02942]
RpLP2 (105569604): 60S acidic ribosomal protein P2 [K02943]
mRpS10 (105569383): 28S ribosomal protein S10, mitochondrial [K02946]
105566269: 40S ribosomal protein S10-like [K02947]
mRpS11 (105563820): 30S ribosomal protein S11, chloroplastic [K02948]
RpS11 (105566637): 40S ribosomal protein S11 [K02949]
tko (105570200): 40S ribosomal protein S12, mitochondrial isoform X1 [K02950]
RpS12 (105569653): 40S ribosomal protein S12 [K02951]
RpS13 (105557968): 40S ribosomal protein S13 [K02953]
mRpS14 (105569627): 28S ribosomal protein S14, mitochondrial [K02954]
Rps14 (105568176): 40S ribosomal protein S14 [K02955]
bonsai (105562945): 28S ribosomal protein S15, mitochondrial [K02956]
105570636: 40S ribosomal protein S15Aa [K02957]
RpS15 (105559080): 40S ribosomal protein S15 [K02958]
mRpS16 (105565782): probable 28S ribosomal protein S16, mitochondrial [K02959]
RpS16 (105564616): 40S ribosomal protein S16 [K02960]
mRpS17 (105566257): 28S ribosomal protein S17, mitochondrial [K02961]
RpS17 (105560465): 40S ribosomal protein S17 [K02962]
mRpS18A (105559607): 28S ribosomal protein S18a, mitochondrial [K02963]
mRpS18C (105565228): 28S ribosomal protein S18c, mitochondrial [K02963]
RpS18 (105566775): 40S ribosomal protein S18 [K02964]
105557280: 40S ribosomal protein S19a-like [K02966]
105562340: 40S ribosomal protein S19a-like [K02966]
mRpS2 (105567500): 28S ribosomal protein S2, mitochondrial [K02967]
RpS20 (105570455): 40S ribosomal protein S20 [K02969]
mRpS21 (105561222): 28S ribosomal protein S21, mitochondrial [K02970]
RpS21 (105569696): 40S ribosomal protein S21 [K02971]
RpS23 (105559976): 40S ribosomal protein S23 [K02973]
RpS24 (105565749): 40S ribosomal protein S24 isoform X1 [K02974]
RpS25 (105569777): 40S ribosomal protein S25 isoform X1 [K02975]
RpS26 (105558740): 40S ribosomal protein S26 [K02976]
RpS27A (105559240): ubiquitin-40S ribosomal protein S27a [K02977]
105561692: ubiquitin-like [K02977]
RpS27 (105564632): 40S ribosomal protein S27 [K02978]
105566299: 40S ribosomal protein S28 [K02979]
105566428: 40S ribosomal protein S28-like [K02979]
105567871: 40S ribosomal protein S28-like [K02979]
RpS29 (105569335): 40S ribosomal protein S29 [K02980]
RpS2 (105563421): 40S ribosomal protein S2-like [K02981]
105566511: 40S ribosomal protein S2 [K02981]
RpS30 (105563163): uncharacterized protein LOC105563163 [K02983]
RpS3A (105557799): 40S ribosomal protein S3a [K02984]
RpS3 (105562129): 40S ribosomal protein S3-like [K02985]
105566663: 40S ribosomal protein S3-like [K02985]
105557769: cyanelle 30S ribosomal protein S4-like [K02986]
RpS4 (105564869): 40S ribosomal protein S4 [K02987]
mRpS5 (105560277): 28S ribosomal protein S5, mitochondrial [K02988]
RpS5a (105564483): 40S ribosomal protein S5 [K02989]
mRpS6 (105566929): probable 28S ribosomal protein S6, mitochondrial [K02990]
RpS6 (105570498): 40S ribosomal protein S6 isoform X1 [K02991]
mRpS7 (105565616): 28S ribosomal protein S7, mitochondrial [K02992]
RpS7 (105558924): 40S ribosomal protein S7 [K02993]
105563109: 40S ribosomal protein S7-like [K02993]
RpS8 (105565263): 40S ribosomal protein S8 [K02995]
mRpS9 (105563520): 28S ribosomal protein S9, mitochondrial [K02996]
RpS9 (105561454): 40S ribosomal protein S9 [K02997]
sta (105570519): 40S ribosomal protein SA [K02998]
Rack1 (105565414): guanine nucleotide-binding protein subunit beta-2-like 1 protein [K14753]
105565137: peptidyl-tRNA hydrolase ICT1 (large subunit ribosomal protein L58) [K15033; EC 3.1.1.29]
mRpS18B (105570170): uncharacterized protein LOC105570170 isoform X1 [K16174]
105558799: aurora kinase A-interacting protein (small subunit ribosomal protein S38) [K16830]
mRpS22 (105569425): 28S ribosomal protein S22, mitochondrial [K17401]
mRpS23 (105567956): probable 28S ribosomal protein S23, mitochondrial isoform X1 [K17402]
mRpS24 (105560910): 28S ribosomal protein S24, mitochondrial [K17403]
mRpS25 (105569591): probable 28S ribosomal protein S25, mitochondrial [K17404]
mRpS26 (105568408): probable 28S ribosomal protein S26, mitochondrial [K17405]
105565317: 28S ribosomal protein S27, mitochondrial [K17406]
mRpS28 (105568639): 28S ribosomal protein S28, mitochondrial [K17407]
mRpS29 (105568870): 28S ribosomal protein S29, mitochondrial [K17408]
mRpS30 (105561898): 28S ribosomal protein S30, mitochondrial [K17409]
mRpS31 (105565744): 28S ribosomal protein S31, mitochondrial [K17410]
mRpS33 (105566099): 28S ribosomal protein S33, mitochondrial [K17411]
mRpS34 (105569815): uncharacterized protein LOC105569815 isoform X1 [K17412]
mRpS35 (105557627): 28S ribosomal protein S35, mitochondrial-like [K17413]
105562714: 28S ribosomal protein S36, mitochondrial [K17414]
mRpL37 (105564238): 39S ribosomal protein L37, mitochondrial [K17418]
mRpL38 (105558089): 39S ribosomal protein L38, mitochondrial [K17419]
mRpL39 (105561448): 39S ribosomal protein L39, mitochondrial [K17420]
mRpL40 (105559744): 39S ribosomal protein L40, mitochondrial [K17421]
mRpL41 (105570348): 39S ribosomal protein L41, mitochondrial [K17422]
mRpL42 (105560278): 39S ribosomal protein L42, mitochondrial [K17423]
mRpL43 (105560395): 39S ribosomal protein L43, mitochondrial [K17424]
mRpL44 (105564007): 39S ribosomal protein L44, mitochondrial [K17425; EC 3.1.26.-]
mRpL45 (105563892): probable 39S ribosomal protein L45, mitochondrial [K17426]
mRpL46 (105570671): 39S ribosomal protein L46, mitochondrial [K17427]
mRpL47 (105567393): 39S ribosomal protein L47, mitochondrial [K17428]
mRpL48 (105562852): probable 28S ribosomal protein S10, mitochondrial [K17429]
mRpL49 (105561980): probable 39S ribosomal protein L49, mitochondrial [K17430]
mRpL50 (105564802): 39S ribosomal protein L50, mitochondrial [K17431]
mRpL51 (105559411): 39S ribosomal protein L51, mitochondrial [K17432]
mRpL52 (105568439): 39S ribosomal protein L52, mitochondrial [K17433]
mRpL53 (105567102): 39S ribosomal protein L53, mitochondrial [K17434]
mRpL54 (105558639): 39S ribosomal protein L54, mitochondrial [K17435]
105563883: pentatricopeptide repeat domain-containing protein 3 (small subunit ribosomal protein S39) [K17659]
rrnS (27912151): mitochondrial 12S ribosomal RNA [K26191]
rrnL (27912163): mitochondrial 16S ribosomal RNA [K26192]
